A KEGG organism pathway
Organism: Pseudomonas asturiensis (Prokaryotes > Bacteria > other Gammaproteobacteria > Pseudomonas)
Derived from the reference map by orthology, which does not show that the pathway is active here.

Reaction sequence 1 (genes listed for only part of it)
Step 1: Acetyl-CoA + Oxaloacetate <=> Citrate. Citrate + CoA <=> Acetyl-CoA + H2O + Oxaloacetate (R00351, EC 2.3.3.1). Catalysed by citrate synthase: gltA (N015_16930).
Step 2: Citrate <=> cis-Aconitate. Citrate <=> cis-Aconitate + H2O (R01325, EC 4.2.1.3). Catalysed by aconitate hydratase: acnA (N015_17805); aconitate hydratase 2 / 2-methylisocitrate dehydratase: acnB (N015_09140).
Step 3: cis-Aconitate <=> Isocitrate. Isocitrate <=> cis-Aconitate + H2O (R01900, EC 4.2.1.3). Catalysed by aconitate hydratase: acnA; aconitate hydratase 2 / 2-methylisocitrate dehydratase: acnB.
Step 4: Isocitrate => Glyoxylate. Isocitrate <=> Succinate + Glyoxylate (R00479, EC 4.1.3.1). Catalysed by isocitrate/methylisocitrate lyase: aceA (N015_11145).
Step 5: Acetyl-CoA + Glyoxylate <=> (S)-Malate. (S)-Malate + CoA <=> Acetyl-CoA + H2O + Glyoxylate (R00472, EC 2.3.3.9). Catalysed by malate synthase: N015_10360, N015_24365.
Step 6: (S)-Malate <=> Oxaloacetate. Reaction R00342. No gene is listed for this step.

Further reactions
  Acetyl-CoA => Acetoacetyl-CoA. 2 Acetyl-CoA <=> CoA + Acetoacetyl-CoA (R00238, EC 2.3.1.9). Catalysed by acetyl-CoA C-acetyltransferase: N015_03995, N015_05020, N015_12070, N015_13625.
  (R)-3-Hydroxybutanoyl-CoA => Crotonoyl-CoA. (R)-3-Hydroxybutanoyl-CoA <=> Crotonoyl-CoA + H2O (R03027, EC 4.2.1.55). Catalysed by 3-hydroxybutyryl-CoA dehydratase: N015_20180.
  (2S)-Ethylmalonyl-CoA <=> (2R)-Ethylmalonyl-CoA (R09979, EC 5.1.99.1). Catalysed by methylmalonyl-CoA/ethylmalonyl-CoA epimerase: N015_24080.
  Propanoyl-CoA => (S)-Methylmalonyl-CoA. ATP + Propanoyl-CoA + HCO3- <=> ADP + Orthophosphate + (S)-Methylmalonyl-CoA (R01859, EC 6.4.1.3). Catalysed by acetyl-CoA/propionyl-CoA/long-chain acyl-CoA carboxylase, biotin carboxylase, biotin carboxyl carrier protein: N015_09525.
  (S)-Methylmalonyl-CoA => (R)-Methylmalonyl-CoA. (R)-Methylmalonyl-CoA <=> (S)-Methylmalonyl-CoA (R02765, EC 5.1.99.1). Catalysed by methylmalonyl-CoA/ethylmalonyl-CoA epimerase: N015_24080.
  2-Phosphoglycolate => Glycolate. 2-Phosphoglycolate + H2O <=> Glycolate + Orthophosphate (R01334, EC 3.1.3.18). Catalysed by phosphoglycolate phosphatase: N015_00475, N015_08710, N015_23885.
  Glycolate + Oxygen <=> Glyoxylate + Hydrogen peroxide (R00475, EC 1.1.3.15). Catalysed by glycolate dehydrogenase FAD-linked subunit: glcD (N015_10380); glycolate dehydrogenase FAD-binding subunit: glcE (N015_10375); glycolate dehydrogenase iron-sulfur subunit: glcF (N015_10370).
  Hydrogen peroxide => Oxygen. 2 Hydrogen peroxide <=> Oxygen + 2 H2O (R00009, EC 1.11.1.6). Catalysed by catalase: katE (N015_00395), N015_10240.
  Glycine => L-Serine. 5,10-Methylenetetrahydrofolate + Glycine + H2O <=> Tetrahydrofolate + L-Serine (R00945, EC 2.1.2.1). Catalysed by glycine hydroxymethyltransferase: N015_22610, N015_24500.
  Hydroxypyruvate => D-Glycerate. D-Glycerate + NAD+ <=> Hydroxypyruvate + NADH + H+ (R01388, EC 1.1.1.29, 1.1.1.81). Catalysed by glycerate dehydrogenase: N015_05565; glyoxylate/hydroxypyruvate/2-ketogluconate reductase: N015_05880; glyoxylate/hydroxypyruvate reductase: N015_02260.
  Hydroxypyruvate => D-Glycerate. D-Glycerate + NADP+ <=> Hydroxypyruvate + NADPH + H+ (R01392, EC 1.1.1.79, 1.1.1.81). Catalysed by glyoxylate/hydroxypyruvate/2-ketogluconate reductase: N015_05880; glyoxylate/hydroxypyruvate reductase: N015_02260.
  Glycine => Ammonia. Glycine + Tetrahydrofolate + NAD+ <=> 5,10-Methylenetetrahydrofolate + Ammonia + CO2 + NADH + H+ (R01221, EC 1.4.1.27). Catalysed by glycine cleavage system P protein (glycine dehydrogenase): gcvP (N015_06160); dihydrolipoyl dehydrogenase: lpdA (N015_16895); glycine cleavage system T protein (aminomethyltransferase): gcvT (N015_25620), gcvT (N015_06155); glycine cleavage system H protein: gcvH (N015_25615), gcvH (N015_06165).
  Glycolate <=> Glyoxylate. Glycolate + NADP+ <=> Glyoxylate + NADPH + H+ (R00465, EC 1.1.1.79). Catalysed by glyoxylate/hydroxypyruvate/2-ketogluconate reductase: N015_05880; glyoxylate/hydroxypyruvate reductase: N015_02260.
  Glycolate => Glyoxylate. Glycolate + Acceptor <=> Glyoxylate + Reduced acceptor (R00476, EC 1.1.99.14). Catalysed by glycolate dehydrogenase FAD-linked subunit: glcD; glycolate dehydrogenase FAD-binding subunit: glcE; glycolate dehydrogenase iron-sulfur subunit: glcF.
  Glycolate <=> Glyoxylate. Glycolate + NAD+ <=> Glyoxylate + NADH + H+ (R00717, EC 1.1.1.29). Catalysed by glycerate dehydrogenase: N015_05565.
  L-Glutamate => L-Glutamine. ATP + L-Glutamate + Ammonia <=> ADP + Orthophosphate + L-Glutamine (R00253, EC 6.3.1.2). Catalysed by glutamine synthetase: N015_25430, N015_25435, glnT (N015_15665), N015_15790, N015_18235, N015_25025.
  D-Glycerate => 2-Phospho-D-glycerate. D-Glycerate + ATP <=> 2-Phospho-D-glycerate + ADP (R08572, EC 2.7.1.165). Catalysed by glycerate 2-kinase: N015_11485.
  Acetate => Acetyl-CoA. ATP + Acetate + CoA <=> AMP + Diphosphate + Acetyl-CoA (R00235, EC 6.2.1.1). Catalysed by acetyl-CoA synthetase: acs (N015_09835).
  4-Hydroxy-2-oxoglutarate <=> Pyruvate + Glyoxylate (R00470, EC 4.1.3.42). Catalysed by 2-dehydro-3-deoxyphosphogluconate aldolase / (4S)-4-hydroxy-2-oxoglutarate aldolase: eda (N015_06290).
  N-Formylderivatives => Formate. Formamide + H2O <=> Formate + Ammonia (R00524, EC 3.5.1.49). Catalysed by formamidase: N015_04705, N015_09665.
  N-Formylderivatives => Formate. N-Formyl-L-glutamate + H2O <=> Formate + L-Glutamate (R00525, EC 3.5.1.68). Catalysed by N-formylglutamate deformylase: hutG (N015_02385).
  N-Formylderivatives => Formate. 10-Formyltetrahydrofolate + H2O <=> Formate + Tetrahydrofolate (R00944, EC 3.5.1.10). Catalysed by formyltetrahydrofolate deformylase: purU (N015_15675), purU (N015_21245), purU (N015_24475).
  meso-Tartaric acid <=> 2-Hydroxy-3-oxosuccinate. meso-Tartaric acid + NAD+ <=> 2-Hydroxy-3-oxosuccinate + NADH + H+ (R02545, EC 1.1.1.93). Catalysed by tartrate dehydrogenase/decarboxylase / D-malate dehydrogenase: N015_14945.
  (R,R)-Tartaric acid <=> 2-Hydroxy-3-oxosuccinate. (R,R)-Tartaric acid + NAD+ <=> 2-Hydroxy-3-oxosuccinate + NADH + H+ (R06180, EC 1.1.1.93). Catalysed by tartrate dehydrogenase/decarboxylase / D-malate dehydrogenase: N015_14945.

Compounds on the reference map, across all species
Oxygen; CO2; Ammonia; Pyruvate; Acetyl-CoA; L-Glutamate; 2-Oxoglutarate; Hydrogen peroxide; Acetate; Oxaloacetate; Glycine; Succinate; Glyoxylate; Formate; L-Glutamine; L-Serine; Succinyl-CoA; Propanoyl-CoA; Glycerone phosphate; Butanoyl-CoA; (S)-Malate; Citrate; Glycolate; Hydroxypyruvate; 3-Phospho-D-glycerate; Oxalate; D-Glycerate; Glycolaldehyde; Isocitrate; Oxalyl-CoA; Acetoacetyl-CoA; cis-Aconitate; meso-Tartaric acid; 2-Phospho-D-glycerate; (S)-Methylmalonyl-CoA; Formyl-CoA; Crotonoyl-CoA; Pentanoyl-CoA; (R,R)-Tartaric acid; Dihydroxyfumarate; 2-Phosphoglycolate; 4-Hydroxy-2-oxoglutarate; 2-Hydroxy-3-oxopropanoate; D-Ribulose 1,5-bisphosphate; (R)-Methylmalonyl-CoA; Ethylene glycol; Mesaconate; 3-Ethylmalate; 3-Oxalomalate; 3-Propylmalate; Formyl phosphate; 2-Hydroxy-3-oxoadipate; 2-Hydroxy-3-oxosuccinate; trans-2,3-Epoxysuccinate; (R)-3-Hydroxybutanoyl-CoA; L-threo-3-Methylaspartate; L-Malyl-CoA; L-erythro-3-Methylmalyl-CoA; 2-Methylfumaryl-CoA; N-Formylderivatives; (2S)-Ethylmalonyl-CoA; (2S)-Methylsuccinyl-CoA; (2R)-Ethylmalonyl-CoA; D-Ribulose 1-phosphate

This pathway is Glyoxylate and dicarboxylate metabolism - Pseudomonas asturiensis.
KEGG pathway past00630
Class: Metabolism > Carbohydrate metabolism

Modules complete in this genome
  Glycine cleavage system (M00621)

Related pathways
  Glycolysis / Gluconeogenesis; Citrate cycle (TCA cycle); Pentose phosphate pathway; Ascorbate and aldarate metabolism; Fatty acid degradation; Purine metabolism; Alanine, aspartate and glutamate metabolism; Glycine, serine and threonine metabolism; Pyruvate metabolism; Carbon fixation by Calvin cycle; Vitamin B6 metabolism; Nitrogen metabolism
